Fatty acid biosynthesis in Pyrinomonas methylaliphatogenes

Class: Lipid metabolism. Proteins placed by automatic annotation (unreviewed entries).

Member: beta-ketoacyl-[acyl-carrier-protein] synthase III (EC 2.3.1.180). Genes: fabH (PYK22_02092, A0A0B6WZG4)
  malonyl-[ACP] + acetyl-CoA + H(+) = 3-oxobutanoyl-[ACP] + CO2 + CoA [RHEA:12080]
Member: 3-oxoacyl-[acyl-carrier-protein] reductase (EC 1.1.1.100). Genes: PYK22_02922 (A0A0B6X1K4)
  a (3R)-hydroxyacyl-[ACP] + NADP(+) = a 3-oxoacyl-[ACP] + NADPH + H(+) [RHEA:17397]
Member: beta-ketoacyl-[acyl-carrier-protein] synthase I (EC 2.3.1.41); beta-ketoacyl-[acyl-carrier-protein] synthase II (EC 2.3.1.179). Genes: PYK22_02095 (A0A0B6X155)
  a fatty acyl-[ACP] + malonyl-[ACP] + H(+) = a 3-oxoacyl-[ACP] + holo-[ACP] + CO2 [RHEA:22836]
  (9Z)-hexadecenoyl-[ACP] + malonyl-[ACP] + H(+) = 3-oxo-(11Z)-octadecenoyl-[ACP] + holo-[ACP] + CO2 [RHEA:55040]
Other members. Genes: PYK22_02154 (A0A0B6WZL1), acpP (PYK22_02094, A0A0B6X0N3)
